Vibrio metoecus ZF102
=====================

Carbohydrate-active enzymes of this genome, by CAZy family (locus or protein name [GenBank protein]).
Taxonomy ID: 1481663
Lineage: cellular organisms; Bacteria; Pseudomonadati; Pseudomonadota; Gammaproteobacteria; Vibrionales; Vibrionaceae; Vibrio
Glycoside Hydrolases (GH) in 40 proteins; GlycosylTransferases (GT) in 23 proteins; Polysaccharide Lyases (PL) in 2 proteins; Carbohydrate Esterases (CE) in 6 proteins; Auxiliary Activitys (AA) in 2 proteins; Carbohydrate-Binding Modules (CBM) in 21 proteins

GH1 (1): QYQ96_06385 [WKY94293.1]
GH2 (2): QYQ96_07000 [WKY92044.1]; QYQ96_02755 [WKY93627.1]
GH3 (1): QYQ96_10420 (NagZ) [WKY92678.1]
GH4 (1): QYQ96_07470 [WKY92136.1]
GH9 (1): QYQ96_10790 [WKY92748.1]
GH13 (2): QYQ96_09445 (TreC) [WKY92499.1]; QYQ96_16635 [WKY94466.1]
GH18 (1): QYQ96_14160 [WKY95104.1]
GH18+CBM5 (2): QYQ96_17875 [WKY94694.1]; QYQ96_08625 [WKY94425.1]
GH19 (1): QYQ96_18570 (TssI) [WKY94827.1]
GH19+CBM5 (1): QYQ96_10045 [WKY92612.1]
GH20 (2): QYQ96_10800 [WKY92750.1]; QYQ96_03285 [WKY93726.1]
GH23 (3): QYQ96_10385 (SltY) [WKY92671.1]; QYQ96_11490 (MltC) [WKY92870.1]; QYQ96_09645 (MltF) [WKY92539.1]
GH23+CBM50+CBM50 (1): QYQ96_03195 [WKY93709.1]
GH32 (1): QYQ96_13990 [WKY95071.1]
GH36 (1): QYQ96_05775 [WKY94182.1]
GH73 (1): QYQ96_03460 (FlgJ) [WKY93756.1]
GH77 (1): QYQ96_17810 (MalQ) [WKY94681.1]
GH88 (1): QYQ96_16400 [WKY95524.1]
GH94 (1): QYQ96_10805 [WKY92751.1]
GH102 (1): QYQ96_02845 (MltA) [WKY93645.1]
GH103 (1): QYQ96_04640 [WKY93965.1]
GH108 (1): QYQ96_16850 [WKY94503.1]
GH112 (1): QYQ96_16395 (GnpA) [WKY95433.1]
GH154 (1): QYQ96_16370 [WKY95428.1]
GH186 (1): QYQ96_07450 [WKY92132.1]
GHnc (4): QYQ96_13215 [WKY94924.1]; QYQ96_06840 [WKY92014.1]; QYQ96_04345 (MltG) [WKY93906.1]; QYQ96_09250 [WKY92467.1]
GT1 (1): QYQ96_02060 [WKY93499.1]
GT2 (3): QYQ96_13355 [WKY94952.1]; QYQ96_07455 (MdoH) [WKY92133.1]; QYQ96_12710 [WKY93060.1]
GT4 (2): QYQ96_09355 (VpsI) [WKY92486.1]; QYQ96_09390 [WKY92493.1]
GT4+CE4 (1): QYQ96_12645 [WKY93047.1]
GT5 (1): QYQ96_05585 (GlgA) [WKY94145.1]
GT9 (3): QYQ96_12705 [WKY93059.1]; QYQ96_12670 (WaaF) [WKY93052.1]; QYQ96_12715 [WKY93061.1]
GT19 (1): QYQ96_03155 (LpxB) [WKY93701.1]
GT25 (1): QYQ96_12665 [WKY93051.1]
GT26 (2): QYQ96_09345 (VpsK) (fragment) [WKY94432.1]; QYQ96_12575 [WKY93034.1]
GT28 (1): QYQ96_02470 (MurG) [WKY93575.1]
GT30 (1): QYQ96_12680 (WaaA) [WKY93054.1]
GT32 (1): QYQ96_12675 [WKY93053.1]
GT35 (1): QYQ96_17805 [WKY94680.1]
GT51 (2): QYQ96_01290 [WKY93361.1]; QYQ96_10855 (MrcB) [WKY92760.1]
GT119 (2): QYQ96_09245 (RodA) [WKY92466.1]; QYQ96_02465 (FtsW) [WKY93574.1]
PL8+CBM96 (1): QYQ96_16390 [WKY95432.1]
PLnc (1): QYQ96_09335 [WKY94431.1]
CE4+CBM12+CBM12 (1): QYQ96_07490 (CoD) [WKY92140.1]
CE9 (3): QYQ96_08635 (NagA) [WKY92351.1]; QYQ96_09040 (NagA) [WKY92425.1]; QYQ96_05380 (NagA) [WKY94107.1]
CE11 (1): QYQ96_02495 (LpxC) [WKY93580.1]
AA10+CBM5 (1): QYQ96_18645 [WKY94840.1]
AA10+CBM73 (1): QYQ96_13285 (GbpA) [WKY94938.1]
CBM5 (1): QYQ96_18675 [WKY94846.1]
CBM5+CBM73+GH18 (1): QYQ96_04655 [WKY93968.1]
CBM5+GH18 (1): QYQ96_13820 [WKY95040.1]
CBM40+GH33 (1): QYQ96_05375 (fragment) [WKY94106.1]
CBM48+GH13 (2): QYQ96_18320 (GlgX) [WKY94779.1]; QYQ96_17815 (GlgB) [WKY94682.1]
CBM50 (4): QYQ96_17835 [WKY94686.1]; QYQ96_18005 [WKY94719.1]; QYQ96_11200 (NlpD) [WKY92816.1]; QYQ96_00175 [WKY93167.1]
CBM50+CBM50 (1): QYQ96_12110 [WKY92964.1]
CBM73 (1): QYQ96_16680 [WKY94474.1]